Organism: Cajanus cajan
Source: PlantRegMap (part 1 of 2)
Method: promoter scan with the factor's binding motif, no further support

Genes with the motif in their promoter (2640):
C.cajan_28218, C.cajan_02737, C.cajan_07844, C.cajan_30477, C.cajan_13474, C.cajan_05942, C.cajan_35105, C.cajan_36170, C.cajan_47947, C.cajan_17041, C.cajan_04258, C.cajan_34508, C.cajan_39680, C.cajan_05522, C.cajan_17261, C.cajan_31192, C.cajan_00323, C.cajan_42636, C.cajan_20257, C.cajan_39096, C.cajan_15872, C.cajan_14638, C.cajan_38700, C.cajan_39921, C.cajan_37292,
C.cajan_15399, C.cajan_04230, C.cajan_35462, C.cajan_34876, C.cajan_23623, C.cajan_45737, C.cajan_26344, C.cajan_32735, C.cajan_19425, C.cajan_08713, C.cajan_20421, C.cajan_44155, C.cajan_15330, C.cajan_24740, C.cajan_28367, C.cajan_15291, C.cajan_03249, C.cajan_33202, C.cajan_16767, C.cajan_32158, C.cajan_13552, C.cajan_08121, C.cajan_45322, C.cajan_18471, C.cajan_37560,
C.cajan_39126, C.cajan_01641, C.cajan_40336, C.cajan_24148, C.cajan_41591, C.cajan_14714, C.cajan_35068, C.cajan_05815, C.cajan_05039, C.cajan_17203, C.cajan_37799, C.cajan_00299, C.cajan_26783, C.cajan_30893, C.cajan_33237, C.cajan_29583, C.cajan_37989, C.cajan_11974, C.cajan_08792, C.cajan_31223, C.cajan_04238, C.cajan_07349, C.cajan_02593, C.cajan_13214, C.cajan_15858,
C.cajan_28839, C.cajan_20397, C.cajan_02082, C.cajan_29172, C.cajan_24112, C.cajan_02960, C.cajan_17272, C.cajan_27301, C.cajan_38156, C.cajan_21389, C.cajan_38964, C.cajan_02042, C.cajan_31663, C.cajan_33806, C.cajan_16535, C.cajan_31624, C.cajan_13299, C.cajan_42408, C.cajan_40740, C.cajan_17722, C.cajan_19439, C.cajan_34528, C.cajan_10485, C.cajan_37981, C.cajan_41857,
C.cajan_32922, C.cajan_00973, C.cajan_03639, C.cajan_21172, C.cajan_33998, C.cajan_45151, C.cajan_14510, C.cajan_10764, C.cajan_28645, C.cajan_12258, C.cajan_42105, C.cajan_29254, C.cajan_46836, C.cajan_35467, C.cajan_22919, C.cajan_01351, C.cajan_38979, C.cajan_13311, C.cajan_44438, C.cajan_03956, C.cajan_27685, C.cajan_08842, C.cajan_15491, C.cajan_23768, C.cajan_24489,
C.cajan_48583, C.cajan_03396, C.cajan_08228, C.cajan_10120, C.cajan_28627, C.cajan_03499, C.cajan_21470, C.cajan_21232, C.cajan_32091, C.cajan_10837, C.cajan_30970, C.cajan_24462, C.cajan_25514, C.cajan_11477, C.cajan_46188, C.cajan_37021, C.cajan_00189, C.cajan_27237, C.cajan_26350, C.cajan_06586, C.cajan_07816, C.cajan_39398, C.cajan_19024, C.cajan_05134, C.cajan_26013,
C.cajan_37791, C.cajan_31000, C.cajan_12069, C.cajan_33626, C.cajan_11978, C.cajan_37258, C.cajan_19944, C.cajan_47457, C.cajan_12078, C.cajan_10227, C.cajan_02779, C.cajan_45214, C.cajan_12872, C.cajan_10605, C.cajan_42021, C.cajan_42817, C.cajan_01754, C.cajan_09720, C.cajan_06953, C.cajan_12744, C.cajan_30633, C.cajan_26562, C.cajan_25493, C.cajan_04833, C.cajan_20362,
C.cajan_48289, C.cajan_25254, C.cajan_09178, C.cajan_11687, C.cajan_28904, C.cajan_46347, C.cajan_24588, C.cajan_05724, C.cajan_34666, C.cajan_01085, C.cajan_31421, C.cajan_44395, C.cajan_44415, C.cajan_12211, C.cajan_19781, C.cajan_47920, C.cajan_38323, C.cajan_18182, C.cajan_33086, C.cajan_24589, C.cajan_34534, C.cajan_21170, C.cajan_29737, C.cajan_25456, C.cajan_34449,
C.cajan_34775, C.cajan_21227, C.cajan_12480, C.cajan_11704, C.cajan_18452, C.cajan_24633, C.cajan_23210, C.cajan_11234, C.cajan_40033, C.cajan_17334, C.cajan_37595, C.cajan_11734, C.cajan_31072, C.cajan_39576, C.cajan_21996, C.cajan_03352, C.cajan_18926, C.cajan_43559, C.cajan_38296, C.cajan_44049, C.cajan_02641, C.cajan_18407, C.cajan_27587, C.cajan_16491, C.cajan_05632,
C.cajan_15365, C.cajan_42075, C.cajan_46017, C.cajan_38507, C.cajan_03804, C.cajan_29849, C.cajan_09968, C.cajan_19522, C.cajan_37502, C.cajan_31416, C.cajan_20669, C.cajan_06608, C.cajan_00632, C.cajan_36664, C.cajan_23170, C.cajan_10799, C.cajan_35504, C.cajan_33173, C.cajan_05403, C.cajan_34845, C.cajan_32085, C.cajan_13870, C.cajan_40017, C.cajan_03113, C.cajan_31437,
C.cajan_19349, C.cajan_09882, C.cajan_37397, C.cajan_31169, C.cajan_18341, C.cajan_11235, C.cajan_09787, C.cajan_33736, C.cajan_44692, C.cajan_29279, C.cajan_30100, C.cajan_23685, C.cajan_14222, C.cajan_04634, C.cajan_21615, C.cajan_33386, C.cajan_42154, C.cajan_39714, C.cajan_33198, C.cajan_12792, C.cajan_33630, C.cajan_30278, C.cajan_23631, C.cajan_11090, C.cajan_05967,
C.cajan_20863, C.cajan_04304, C.cajan_14640, C.cajan_21717, C.cajan_28723, C.cajan_38039, C.cajan_23513, C.cajan_07468, C.cajan_18444, C.cajan_02378, C.cajan_33866, C.cajan_04097, C.cajan_23569, C.cajan_34414, C.cajan_31868, C.cajan_41908, C.cajan_18486, C.cajan_42485, C.cajan_13526, C.cajan_02885, C.cajan_23436, C.cajan_01929, C.cajan_00537, C.cajan_28324, C.cajan_45527,
C.cajan_13105, C.cajan_35377, C.cajan_46772, C.cajan_19116, C.cajan_08440, C.cajan_36758, C.cajan_20678, C.cajan_21834, C.cajan_27177, C.cajan_15612, C.cajan_00348, C.cajan_13157, C.cajan_12081, C.cajan_15169, C.cajan_39978, C.cajan_47707, C.cajan_14873, C.cajan_45787, C.cajan_31148, C.cajan_12348, C.cajan_44863, C.cajan_39079, C.cajan_24079, C.cajan_17209, C.cajan_29184,
C.cajan_19661, C.cajan_02387, C.cajan_02257, C.cajan_12493, C.cajan_09450, C.cajan_01675, C.cajan_47878, C.cajan_12398, C.cajan_36198, C.cajan_32627, C.cajan_38767, C.cajan_45971, C.cajan_13256, C.cajan_06999, C.cajan_16621, C.cajan_05957, C.cajan_17689, C.cajan_09878, C.cajan_37348, C.cajan_01651, C.cajan_02888, C.cajan_32936, C.cajan_28511, C.cajan_28556, C.cajan_10868,
C.cajan_08159, C.cajan_22494, C.cajan_41055, C.cajan_25057, C.cajan_13598, C.cajan_05574, C.cajan_14354, C.cajan_11827, C.cajan_17214, C.cajan_22917, C.cajan_07815, C.cajan_13317, C.cajan_32954, C.cajan_11111, C.cajan_28825, C.cajan_08240, C.cajan_12256, C.cajan_04210, C.cajan_36535, C.cajan_35906, C.cajan_14996, C.cajan_20329, C.cajan_23041, C.cajan_43447, C.cajan_04600,
C.cajan_00257, C.cajan_03526, C.cajan_21817, C.cajan_06430, C.cajan_19342, C.cajan_10813, C.cajan_23509, C.cajan_10898, C.cajan_33879, C.cajan_36529, C.cajan_18246, C.cajan_04295, C.cajan_19379, C.cajan_20773, C.cajan_18011, C.cajan_41093, C.cajan_43246, C.cajan_16331, C.cajan_29111, C.cajan_33766, C.cajan_10682, C.cajan_22471, C.cajan_22610, C.cajan_15087, C.cajan_16139,
C.cajan_21441, C.cajan_42665, C.cajan_16381, C.cajan_11617, C.cajan_24373, C.cajan_43556, C.cajan_19389, C.cajan_44729, C.cajan_01749, C.cajan_12798, C.cajan_02248, C.cajan_27880, C.cajan_04287, C.cajan_04844, C.cajan_16492, C.cajan_00690, C.cajan_22028, C.cajan_11955, C.cajan_30861, C.cajan_20462, C.cajan_44470, C.cajan_20732, C.cajan_12950, C.cajan_01877, C.cajan_26647,
C.cajan_24416, C.cajan_19740, C.cajan_21631, C.cajan_30140, C.cajan_10963, C.cajan_02541, C.cajan_13596, C.cajan_20884, C.cajan_30930, C.cajan_37670, C.cajan_22496, C.cajan_16511, C.cajan_08751, C.cajan_39029, C.cajan_06642, C.cajan_36176, C.cajan_41613, C.cajan_13916, C.cajan_22345, C.cajan_17133, C.cajan_18845, C.cajan_09905, C.cajan_33801, C.cajan_17811, C.cajan_09669,
C.cajan_06445, C.cajan_31202, C.cajan_38686, C.cajan_27263, C.cajan_11511, C.cajan_06831, C.cajan_32812, C.cajan_33278, C.cajan_33714, C.cajan_07939, C.cajan_28810, C.cajan_17690, C.cajan_08459, C.cajan_07445, C.cajan_32946, C.cajan_42936, C.cajan_37599, C.cajan_26154, C.cajan_02902, C.cajan_27288, C.cajan_01207, C.cajan_30410, C.cajan_18671, C.cajan_12444, C.cajan_46747,
C.cajan_14524, C.cajan_09256, C.cajan_02660, C.cajan_24484, C.cajan_23056, C.cajan_05213, C.cajan_13854, C.cajan_12897, C.cajan_05583, C.cajan_31838, C.cajan_29125, C.cajan_48646, C.cajan_03593, C.cajan_18680, C.cajan_08478, C.cajan_39587, C.cajan_23148, C.cajan_39248, C.cajan_43475, C.cajan_04388, C.cajan_36368, C.cajan_12481, C.cajan_12411, C.cajan_01891, C.cajan_28561,
C.cajan_08976, C.cajan_38675, C.cajan_34209, C.cajan_39929, C.cajan_29635, C.cajan_00975, C.cajan_02640, C.cajan_00695, C.cajan_20556, C.cajan_27879, C.cajan_16167, C.cajan_14008, C.cajan_11899, C.cajan_02441, C.cajan_14540, C.cajan_03937, C.cajan_35508, C.cajan_25757, C.cajan_12937, C.cajan_01337, C.cajan_19040, C.cajan_18061, C.cajan_13841, C.cajan_20620, C.cajan_12953,
C.cajan_08899, C.cajan_02029, C.cajan_23592, C.cajan_00629, C.cajan_02548, C.cajan_30756, C.cajan_26908, C.cajan_17736, C.cajan_32865, C.cajan_36752, C.cajan_30035, C.cajan_26804, C.cajan_16324, C.cajan_25205, C.cajan_38122, C.cajan_02501, C.cajan_23727, C.cajan_13393, C.cajan_27388, C.cajan_28512, C.cajan_35543, C.cajan_43965, C.cajan_02891, C.cajan_21611, C.cajan_21305,
C.cajan_07333, C.cajan_00376, C.cajan_30504, C.cajan_28380, C.cajan_29478, C.cajan_47761, C.cajan_26126, C.cajan_08048, C.cajan_28031, C.cajan_30974, C.cajan_05478, C.cajan_34824, C.cajan_25041, C.cajan_19363, C.cajan_23017, C.cajan_08979, C.cajan_19282, C.cajan_22290, C.cajan_45084, C.cajan_16670, C.cajan_17917, C.cajan_06993, C.cajan_31914, C.cajan_12087, C.cajan_40167,
C.cajan_30349, C.cajan_39669, C.cajan_10156, C.cajan_18781, C.cajan_23173, C.cajan_10248, C.cajan_06115, C.cajan_25040, C.cajan_07931, C.cajan_13374, C.cajan_23121, C.cajan_23492, C.cajan_21361, C.cajan_24617, C.cajan_29633, C.cajan_48490, C.cajan_31481, C.cajan_48150, C.cajan_04510, C.cajan_45563, C.cajan_36775, C.cajan_02148, C.cajan_24027, C.cajan_10095, C.cajan_01769,
C.cajan_23749, C.cajan_13293, C.cajan_22066, C.cajan_22046, C.cajan_28021, C.cajan_26955, C.cajan_45948, C.cajan_39230, C.cajan_09251, C.cajan_13512, C.cajan_23158, C.cajan_47362, C.cajan_20966, C.cajan_09861, C.cajan_46807, C.cajan_02123, C.cajan_03236, C.cajan_20741, C.cajan_24655, C.cajan_48170, C.cajan_30322, C.cajan_01649, C.cajan_18708, C.cajan_36864, C.cajan_07070,
C.cajan_09965, C.cajan_17273, C.cajan_02233, C.cajan_12887, C.cajan_14079, C.cajan_07551, C.cajan_12323, C.cajan_17281, C.cajan_35110, C.cajan_24288, C.cajan_20935, C.cajan_39961, C.cajan_13273, C.cajan_12145, C.cajan_19060, C.cajan_19382, C.cajan_39392, C.cajan_28191, C.cajan_39293, C.cajan_09721, C.cajan_47134, C.cajan_28364, C.cajan_27580, C.cajan_17518, C.cajan_09221,
C.cajan_21867, C.cajan_34679, C.cajan_13515, C.cajan_20101, C.cajan_05793, C.cajan_41138, C.cajan_00043, C.cajan_23303, C.cajan_31563, C.cajan_09898, C.cajan_34896, C.cajan_10665, C.cajan_36692, C.cajan_40280, C.cajan_23814, C.cajan_31109, C.cajan_11442, C.cajan_12559, C.cajan_32862, C.cajan_01761, C.cajan_11776, C.cajan_23064, C.cajan_35782, C.cajan_36698, C.cajan_48588,
C.cajan_16682, C.cajan_33588, C.cajan_43825, C.cajan_18360, C.cajan_29169, C.cajan_11953, C.cajan_46099, C.cajan_34915, C.cajan_13146, C.cajan_32404, C.cajan_26101, C.cajan_19225, C.cajan_03962, C.cajan_04435, C.cajan_34945, C.cajan_01817, C.cajan_12700, C.cajan_36757, C.cajan_28662, C.cajan_08789, C.cajan_46225, C.cajan_16516, C.cajan_29756, C.cajan_25135, C.cajan_21532,
C.cajan_10075, C.cajan_01465, C.cajan_43703, C.cajan_37034, C.cajan_03158, C.cajan_11970, C.cajan_08186, C.cajan_39737, C.cajan_48221, C.cajan_10180, C.cajan_09815, C.cajan_05742, C.cajan_00398, C.cajan_31960, C.cajan_17331, C.cajan_41578, C.cajan_06988, C.cajan_03386, C.cajan_08120, C.cajan_32788, C.cajan_15600, C.cajan_21847, C.cajan_43560, C.cajan_31941, C.cajan_33235,
C.cajan_16757, C.cajan_02613, C.cajan_47899, C.cajan_00815, C.cajan_03258, C.cajan_37554, C.cajan_09621, C.cajan_47615, C.cajan_04920, C.cajan_44169, C.cajan_47007, C.cajan_27455, C.cajan_09096, C.cajan_08207, C.cajan_21818, C.cajan_40583, C.cajan_35195, C.cajan_06083, C.cajan_07847, C.cajan_12299, C.cajan_19987, C.cajan_08981, C.cajan_23162, C.cajan_26688, C.cajan_03713,
C.cajan_10792, C.cajan_26698, C.cajan_20154, C.cajan_43996, C.cajan_35496, C.cajan_38809, C.cajan_03950, C.cajan_16984, C.cajan_06718, C.cajan_35951, C.cajan_01724, C.cajan_05928, C.cajan_46145, C.cajan_25208, C.cajan_38414, C.cajan_28292, C.cajan_16996, C.cajan_42227, C.cajan_19900, C.cajan_27248, C.cajan_10676, C.cajan_30739, C.cajan_46329, C.cajan_11882, C.cajan_12320,
C.cajan_27398, C.cajan_16097, C.cajan_42562, C.cajan_35344, C.cajan_15733, C.cajan_37778, C.cajan_43606, C.cajan_09503, C.cajan_09584, C.cajan_13001, C.cajan_15052, C.cajan_36345, C.cajan_17338, C.cajan_22978, C.cajan_07482, C.cajan_25417, C.cajan_40990, C.cajan_47177, C.cajan_29257, C.cajan_07112, C.cajan_01567, C.cajan_09847, C.cajan_04206, C.cajan_45335, C.cajan_17239,
C.cajan_16993, C.cajan_46798, C.cajan_35069, C.cajan_38993, C.cajan_40117, C.cajan_38103, C.cajan_07565, C.cajan_01449, C.cajan_48425, C.cajan_16557, C.cajan_16849, C.cajan_24625, C.cajan_48245, C.cajan_19593, C.cajan_12850, C.cajan_08366, C.cajan_37352, C.cajan_21841, C.cajan_44357, C.cajan_18225, C.cajan_21967, C.cajan_19921, C.cajan_01934, C.cajan_03388, C.cajan_03738,
C.cajan_39628, C.cajan_35303, C.cajan_39367, C.cajan_09576, C.cajan_02693, C.cajan_37320, C.cajan_18383, C.cajan_13582, C.cajan_17032, C.cajan_19218, C.cajan_07065, C.cajan_41974, C.cajan_29504, C.cajan_00533, C.cajan_13197, C.cajan_11812, C.cajan_09574, C.cajan_17274, C.cajan_01484, C.cajan_27153, C.cajan_38633, C.cajan_12223, C.cajan_26281, C.cajan_31489, C.cajan_42126,
C.cajan_32219, C.cajan_26122, C.cajan_46483, C.cajan_28489, C.cajan_18380, C.cajan_12491, C.cajan_43634, C.cajan_14432, C.cajan_02162, C.cajan_00004, C.cajan_16349, C.cajan_07211, C.cajan_39224, C.cajan_16430, C.cajan_24866, C.cajan_09698, C.cajan_16475, C.cajan_04783, C.cajan_12743, C.cajan_17602, C.cajan_09814, C.cajan_40267, C.cajan_40753, C.cajan_27950, C.cajan_18430,
C.cajan_08524, C.cajan_29394, C.cajan_29370, C.cajan_04402, C.cajan_06102, C.cajan_43830, C.cajan_36973, C.cajan_43839, C.cajan_25512, C.cajan_00908, C.cajan_02794, C.cajan_15449, C.cajan_31090, C.cajan_32479, C.cajan_30554, C.cajan_28670, C.cajan_08105, C.cajan_17042, C.cajan_08691, C.cajan_34762, C.cajan_33494, C.cajan_27918, C.cajan_46841, C.cajan_35137, C.cajan_22994,
C.cajan_47230, C.cajan_42038, C.cajan_29622, C.cajan_10821, C.cajan_32943, C.cajan_03815, C.cajan_30373, C.cajan_31368, C.cajan_29813, C.cajan_32669, C.cajan_27901, C.cajan_23200, C.cajan_41935, C.cajan_15240, C.cajan_31168, C.cajan_06683, C.cajan_25413, C.cajan_25704, C.cajan_29769, C.cajan_05866, C.cajan_30273, C.cajan_41250, C.cajan_03207, C.cajan_18318, C.cajan_30995,
C.cajan_26463, C.cajan_36214, C.cajan_36394, C.cajan_34766, C.cajan_03655, C.cajan_26415, C.cajan_33646, C.cajan_09090, C.cajan_05052, C.cajan_17875, C.cajan_07901, C.cajan_16565, C.cajan_05841, C.cajan_02919, C.cajan_46011, C.cajan_15437, C.cajan_34116, C.cajan_32515, C.cajan_02504, C.cajan_05123, C.cajan_22561, C.cajan_30285, C.cajan_08452, C.cajan_07827, C.cajan_08513,
C.cajan_27993, C.cajan_01081, C.cajan_38114, C.cajan_14796, C.cajan_10698, C.cajan_42270, C.cajan_21536, C.cajan_08715, C.cajan_28769, C.cajan_30931, C.cajan_24705, C.cajan_24838, C.cajan_48669, C.cajan_25874, C.cajan_38475, C.cajan_45207, C.cajan_30734, C.cajan_10260, C.cajan_21234, C.cajan_11422, C.cajan_26110, C.cajan_23500, C.cajan_27235, C.cajan_24097, C.cajan_23169,
C.cajan_28654, C.cajan_29339, C.cajan_42063, C.cajan_34953, C.cajan_18763, C.cajan_13204, C.cajan_15652, C.cajan_00892, C.cajan_30420, C.cajan_21689, C.cajan_04131, C.cajan_30533, C.cajan_14330, C.cajan_26936, C.cajan_09496, C.cajan_15183, C.cajan_09618, C.cajan_16723, C.cajan_42955, C.cajan_19355, C.cajan_34240, C.cajan_11658, C.cajan_38615, C.cajan_45890, C.cajan_13201,
C.cajan_43398, C.cajan_30199, C.cajan_31743, C.cajan_40138, C.cajan_30390, C.cajan_30053, C.cajan_47023, C.cajan_11289, C.cajan_38052, C.cajan_41609, C.cajan_10601, C.cajan_41426, C.cajan_02609, C.cajan_31720, C.cajan_37365, C.cajan_11254, C.cajan_10681, C.cajan_14941, C.cajan_03948, C.cajan_32383, C.cajan_34285, C.cajan_37470, C.cajan_26499, C.cajan_26338, C.cajan_01453,
C.cajan_23276, C.cajan_16446, C.cajan_25828, C.cajan_41317, C.cajan_14646, C.cajan_19919, C.cajan_01536, C.cajan_11398, C.cajan_16435, C.cajan_07415, C.cajan_39979, C.cajan_10777, C.cajan_20541, C.cajan_40056, C.cajan_41944, C.cajan_16884, C.cajan_27663, C.cajan_45774, C.cajan_33629, C.cajan_09321, C.cajan_31907, C.cajan_35148, C.cajan_10838, C.cajan_17222, C.cajan_07099,
C.cajan_18417, C.cajan_26793, C.cajan_28317, C.cajan_38837, C.cajan_01235, C.cajan_17115, C.cajan_05168, C.cajan_08261, C.cajan_07210, C.cajan_22820, C.cajan_21777, C.cajan_39498, C.cajan_42820, C.cajan_05618, C.cajan_18209, C.cajan_01892, C.cajan_36797, C.cajan_30655, C.cajan_38801, C.cajan_36712, C.cajan_44335, C.cajan_25463, C.cajan_13460, C.cajan_31558, C.cajan_44195,
C.cajan_30501, C.cajan_10500, C.cajan_02010, C.cajan_15638, C.cajan_09429, C.cajan_35456, C.cajan_04727, C.cajan_42697, C.cajan_42680, C.cajan_20716, C.cajan_11427, C.cajan_41119, C.cajan_03074, C.cajan_33764, C.cajan_25639, C.cajan_11245, C.cajan_03018, C.cajan_05375, C.cajan_00716, C.cajan_13398, C.cajan_06555, C.cajan_10781, C.cajan_01216, C.cajan_22126, C.cajan_21349,
C.cajan_25744, C.cajan_12205, C.cajan_28399, C.cajan_12675, C.cajan_35660, C.cajan_28908, C.cajan_43514, C.cajan_12048, C.cajan_22696, C.cajan_07161, C.cajan_09577, C.cajan_14509, C.cajan_06017, C.cajan_07606, C.cajan_31532, C.cajan_43873, C.cajan_11863, C.cajan_31689, C.cajan_30721, C.cajan_13338, C.cajan_13322, C.cajan_01368, C.cajan_02815, C.cajan_38919, C.cajan_27190,
C.cajan_35594, C.cajan_19773, C.cajan_46805, C.cajan_08875, C.cajan_03024, C.cajan_19625, C.cajan_35793, C.cajan_09734, C.cajan_08486, C.cajan_06431, C.cajan_17873, C.cajan_28805, C.cajan_41970, C.cajan_37578, C.cajan_32835, C.cajan_37379, C.cajan_37996, C.cajan_21783, C.cajan_06131, C.cajan_37934, C.cajan_22116, C.cajan_09322, C.cajan_13129, C.cajan_34510, C.cajan_12754,
C.cajan_16064, C.cajan_39357, C.cajan_25968, C.cajan_12284, C.cajan_26371, C.cajan_19123, C.cajan_31129, C.cajan_19397, C.cajan_03871, C.cajan_23209, C.cajan_33570, C.cajan_26353, C.cajan_01914, C.cajan_16860, C.cajan_27315, C.cajan_34383, C.cajan_27607, C.cajan_47564, C.cajan_27251, C.cajan_27997, C.cajan_07253, C.cajan_09408, C.cajan_33585, C.cajan_45054, C.cajan_05954,
C.cajan_28256, C.cajan_37195, C.cajan_28768, C.cajan_33196, C.cajan_16165, C.cajan_13118, C.cajan_04650, C.cajan_26034, C.cajan_35180, C.cajan_12777, C.cajan_11867, C.cajan_45694, C.cajan_24043, C.cajan_46271, C.cajan_39799, C.cajan_31712, C.cajan_13678, C.cajan_26073, C.cajan_39014, C.cajan_44089, C.cajan_47934, C.cajan_18607, C.cajan_16543, C.cajan_38969, C.cajan_26656,
C.cajan_02880, C.cajan_46222, C.cajan_37319, C.cajan_28587, C.cajan_13934, C.cajan_15542, C.cajan_41521, C.cajan_26960, C.cajan_18710, C.cajan_27118, C.cajan_44431, C.cajan_13407, C.cajan_47654, C.cajan_32587, C.cajan_06685, C.cajan_32015, C.cajan_32351, C.cajan_17579, C.cajan_46317, C.cajan_36966, C.cajan_28812, C.cajan_11368, C.cajan_14069, C.cajan_33074, C.cajan_22505,
C.cajan_41280, C.cajan_08926, C.cajan_02582, C.cajan_04436, C.cajan_10184, C.cajan_16255, C.cajan_11597, C.cajan_23585, C.cajan_32925, C.cajan_28696, C.cajan_09506, C.cajan_18095, C.cajan_11860, C.cajan_22111, C.cajan_47316, C.cajan_26191, C.cajan_01457, C.cajan_15084, C.cajan_38786, C.cajan_13643, C.cajan_31718, C.cajan_04089, C.cajan_11763, C.cajan_43828, C.cajan_47979,
C.cajan_16320, C.cajan_39784, C.cajan_04754, C.cajan_00674, C.cajan_04830, C.cajan_23155, C.cajan_10113, C.cajan_23502, C.cajan_08170, C.cajan_00213, C.cajan_24455, C.cajan_13307, C.cajan_09333, C.cajan_25550, C.cajan_10674, C.cajan_11567, C.cajan_00374, C.cajan_18700, C.cajan_34755, C.cajan_41074, C.cajan_35523, C.cajan_33731, C.cajan_13590, C.cajan_06807, C.cajan_15603,
C.cajan_36702, C.cajan_38215, C.cajan_31499, C.cajan_37612, C.cajan_35952, C.cajan_12948, C.cajan_17245, C.cajan_31625, C.cajan_25615, C.cajan_17492, C.cajan_29547, C.cajan_31101, C.cajan_25595, C.cajan_32072, C.cajan_45427, C.cajan_13018, C.cajan_08945, C.cajan_14779, C.cajan_09917, C.cajan_03571, C.cajan_24070, C.cajan_23063, C.cajan_24133, C.cajan_26704, C.cajan_12397,
C.cajan_41252, C.cajan_39573, C.cajan_25588, C.cajan_00732, C.cajan_06903, C.cajan_19321, C.cajan_20960, C.cajan_24689, C.cajan_39501, C.cajan_11557, C.cajan_09991, C.cajan_22501, C.cajan_14615, C.cajan_42992, C.cajan_15140, C.cajan_16150, C.cajan_38703, C.cajan_42592, C.cajan_13571, C.cajan_37820, C.cajan_19076, C.cajan_32371, C.cajan_37072, C.cajan_25426, C.cajan_20076

Regulon: C.cajan_27725 targets
